Organism: Candidatus Velamenicoccus archaeovorus LiM, genome GCF_004102945.1 (Other_Bacteria); 21 of 21 orthologous groups of one pathway present.

- RpsA, Ribosomal protein S1 (COG0539): BU251_RS05425 (WP_128699965.1, 515 aa)
- RpsB, Ribosomal protein S2 (COG0052): BU251_RS00795 (WP_228767817.1, 289 aa)
- RpsC, Ribosomal protein S3 (COG0092): BU251_RS03065 (WP_128699432.1, 239 aa)
- RpsD, Ribosomal protein S4 or related protein (COG0522): BU251_RS03165 (WP_128699452.1, 209 aa)
- RpsE, Ribosomal protein S5 (COG0098): BU251_RS03120 (WP_128699443.1, 174 aa)
- RpsF, Ribosomal protein S6 (COG0360): BU251_RS00610 (WP_128698983.1, 106 aa)
- RpsG, Ribosomal protein S7 (COG0049): BU251_RS03015 (WP_128699424.1, 156 aa)
- RpsH, Ribosomal protein S8 (COG0096): BU251_RS03105 (WP_128699440.1, 131 aa)
- RpsI, Ribosomal protein S9 (COG0103): BU251_RS05260 (WP_128699916.1, 132 aa)
- RpsJ, Ribosomal protein S10 (COG0051): BU251_RS03030 (WP_128699426.1, 100 aa)
- RpsK, Ribosomal protein S11 (COG0100): BU251_RS03160 (WP_128699451.1, 128 aa)
- RpsL, Ribosomal protein S12 (COG0048): BU251_RS03010 (WP_128699423.1, 125 aa)
- RpsM, Ribosomal protein S13 (COG0099): BU251_RS03155 (WP_128699450.1, 136 aa)
- RpsN, Ribosomal protein S14 (COG0199): BU251_RS03100 (WP_128699439.1, 61 aa)
- RpsO, Ribosomal protein S15P/S13E (COG0184): BU251_RS05845 (WP_128700118.1, 88 aa)
- RpsP, Ribosomal protein S16 (COG0228): BU251_RS04965 (WP_128699814.1, 80 aa)
- RpsQ, Ribosomal protein S17 (COG0186): BU251_RS03080 (WP_128699435.1, 96 aa)
- RpsR, Ribosomal protein S18 (COG0238): BU251_RS00620 (WP_228767816.1, 107 aa)
- RpsS, Ribosomal protein S19 (COG0185): BU251_RS03055 (WP_128699430.1, 95 aa)
- RpsT, Ribosomal protein S20 (COG0268): BU251_RS07010 (WP_128700339.1, 87 aa)
- RpsU, Ribosomal protein S21 (COG0828): BU251_RS03775 (WP_128699565.1, 53 aa)

Pathway or system: Ribosome 30S subunit.
